Degradation of flavonoids - Streptomyces rectiverticillatus
KEGG pathway srk00946
Organism: Streptomyces rectiverticillatus (Prokaryotes > Bacteria > Actinomycetota > Streptomyces)
Projected from a reference pathway through KEGG orthologs, so not all of it need apply to this organism.
Class: Metabolism > Biosynthesis of other secondary metabolites

Flavonoids are polyphenolic compounds with the C6-C3-C6 skeleton structure. Natural flavonoids, including their O-glycoside and C-glycoside forms, are synthesized as plant secondary metabolites and thus ubiquitously found in foods of plant origin. Because of the potential health benefits of dietary flavonoids, there has been much interest in characterizing the involvement of gut microbiome and identifying key metabolites and their interactions. For example, equol metabolized from soy products is known to have estrogenic activity.

Reactions:
- Daidzin => Daidzein. Daidzin + H2O <=> Daidzein + beta-D-Glucose (R13051, EC 3.2.1.21). Catalysed by beta-glucosidase: FGW37_11720.
- Genistin => Genistein. Genistin + H2O <=> Genistein + beta-D-Glucose (R13052, EC 3.2.1.21). Catalysed by beta-glucosidase: FGW37_11720.
- Isoquercitrin => Quercetin. Isoquercitrin + H2O <=> Quercetin + beta-D-Glucose (R13065, EC 3.2.1.21). Catalysed by beta-glucosidase: FGW37_11720.
- Naringenin 7-O-beta-D-glucoside => Naringenin. Naringenin 7-O-beta-D-glucoside + H2O <=> Naringenin + beta-D-Glucose (R13081, EC 3.2.1.21). Catalysed by beta-glucosidase: FGW37_11720.
